Pathway: Homologous recombination - Photorhabdus akhurstii
KEGG pathway pakh03440
Organism: Photorhabdus akhurstii (Prokaryotes > Bacteria > Enterobacteria > Photorhabdus)
Projected from a reference pathway through KEGG orthologs, so not all of it need apply to this organism.
Class: Genetic Information Processing > Replication and repair

## Genes
B0X70_17945: single-stranded-DNA-specific exonuclease RecJ [K07462; EC 3.1.-.-]
B0X70_02635: ssDNA-binding protein [K03111]
B0X70_05515: single-stranded DNA-binding protein [K03111]
B0X70_21420: single-stranded DNA-binding protein [K03111]
B0X70_00015: DNA replication/repair protein RecF [K03629]
B0X70_17180: DNA repair protein RecO [K03584]
B0X70_19115: recombination protein RecR [K06187]
B0X70_06320: DNA recombination/repair protein RecA [K03553]
B0X70_01825: DNA polymerase I [K02335; EC 2.7.7.7]
B0X70_10960: Holliday junction branch migration protein RuvA [K03550]
B0X70_10965: Holliday junction branch migration DNA helicase RuvB [K03551; EC 5.6.2.4]
B0X70_10955: crossover junction endodeoxyribonuclease RuvC [K01159; EC 3.1.21.10]
B0X70_01135: ATP-dependent DNA helicase RecG [K03655; EC 5.6.2.4]
B0X70_03660: exodeoxyribonuclease V subunit beta [K03582; EC 3.1.11.5]
B0X70_03650: exodeoxyribonuclease V subunit gamma [K03583; EC 3.1.11.5]
B0X70_03665: exodeoxyribonuclease V subunit alpha [K03581; EC 3.1.11.5]
B0X70_03920: DNA polymerase III subunit alpha [K02337; EC 2.7.7.7]
B0X70_00010: DNA polymerase III subunit beta [K02338; EC 2.7.7.7]
B0X70_19125: DNA polymerase III subunit gamma/tau [K02343; EC 2.7.7.7]
B0X70_06625: DNA polymerase III subunit delta [K02340; EC 2.7.7.7]
B0X70_14445: DNA polymerase III subunit delta' [K02341; EC 2.7.7.7]
B0X70_05070: DNA polymerase III subunit epsilon [K02342; EC 2.7.7.7]
B0X70_13715: DNA polymerase III subunit theta [K02345; EC 2.7.7.7]
B0X70_22590: DNA polymerase III subunit chi [K02339; EC 2.7.7.7]
B0X70_03035: DNA polymerase III subunit psi [K02344; EC 2.7.7.7]
B0X70_24135: primosomal protein N' [K04066; EC 5.6.2.4]
B0X70_23035: primosomal replication protein N [K02686]
B0X70_19135: prephenate dehydrogenase [K04067]
